5-phospho-alpha-D-ribose 1-diphosphate biosynthesis in Secundilactobacillus odoratitofui DSM 19909 = JCM 15043

Class: Metabolic intermediate biosynthesis. Proteins placed by automatic annotation (unreviewed entries).

Sub-pathway: 5-phospho-alpha-D-ribose 1-diphosphate from D-ribose 5-phosphate (route I)
Step 1 of 1: ribose-phosphate diphosphokinase (EC 2.7.6.1). Genes: prs (FD04_GL001266, A0A0R1LRB8), prs (FD04_GL002370, A0A0R1M223)
  D-ribose 5-phosphate + ATP = 5-phospho-alpha-D-ribose 1-diphosphate + AMP + H(+) [RHEA:15609]

Not placed at a step:
Member: phosphopentomutase (EC 5.4.2.7). Genes: deoB (FD04_GL000200, A0A0R1LRL7)
  2-deoxy-alpha-D-ribose 1-phosphate = 2-deoxy-D-ribose 5-phosphate [RHEA:27658]
  alpha-D-ribose 1-phosphate = D-ribose 5-phosphate [RHEA:18793]
